Vitamin B2 metabolism in Oligella urethralis DSM 7531
Subsystem of AGORA2 Oligella urethralis DSM 7531, a genome-scale metabolic model of Oligella urethralis DSM 7531, version 2.01. It holds 10 reactions and 7 genes.
Reactions are grouped by the subsystem they have in other AGORA2 strains.

1. 3,4-Dihydroxy-2-butanone-4-phosphate synthase (DB4PS), EC 4.1.99.12
   D-ribulose 5-phosphate(2-) => 3,4-dihydroxy-2-butanone 4-phosphate + Formate + H+  (cytoplasm)
   Genes: A3GA_RS0102625 and A3GA_RS0102625

2. riboflavin synthase (RBFSa), EC 2.5.1.9
   4-(1-D-Ribitylamino)-5-aminouracil + 3,4-dihydroxy-2-butanone 4-phosphate => 6,7-Dimethyl-8-(1-D-ribityl)lumazine + 2 H2O + phosphate  (cytoplasm)
   Genes: A3GA_RS0102620

3. riboflavin synthase (RBFSb), EC 2.5.1.9
   2 6,7-Dimethyl-8-(1-D-ribityl)lumazine => 4-(1-D-Ribitylamino)-5-aminouracil + Riboflavin  (cytoplasm)
   Genes: A3GA_RS0101525

4. Riboflavin Kinase (RBFK), EC 2.7.1.26
   ATP + Riboflavin => ADP + FMN + H+  (cytoplasm)
   Genes: A3GA_RS0102140 and A3GA_RS0102140

5. FMN Adenylyltransferase (FMNAT), EC 2.7.7.2
   ATP + FMN + H+ => FAD + Diphosphate  (cytoplasm)
   Genes: A3GA_RS0102140 and A3GA_RS0102140

6. GTP cyclohydrolase II (GTPCII), EC 3.5.4.25
   GTP + 3 H2O => 2,5-Diamino-6-hydroxy-4-(5-phosphoribosylamino)-pyrimidine + Formate + 2 H+ + Diphosphate  (cytoplasm)
   Genes: A3GA_RS0102625

7. diaminohydroxyphosphoribosylaminopyrimidine deaminase (DHPPDA), EC 3.5.4.26
   2,5-Diamino-6-hydroxy-4-(5-phosphoribosylamino)-pyrimidine + H2O + H+ => 5-Amino-6-(5-phosphoribosylamino)uracil + Ammonium  (cytoplasm)
   Genes: A3GA_RS0101520 and A3GA_RS0101520

8. 5-amino-6-(5-phosphoribosylamino)uracil reductase (APRAUR), EC 1.1.1.193
   5-Amino-6-(5-phosphoribosylamino)uracil + H+ + NADPH => 5-Amino-6-(5-phosphoribitylamino)uracil + NADP+  (cytoplasm)
   Genes: A3GA_RS0101520

9. pyrimidine phosphatase (PMDPHT), EC 3.1.3.-
   5-Amino-6-(5-phosphoribitylamino)uracil + H2O => 4-(1-D-Ribitylamino)-5-aminouracil + phosphate  (cytoplasm)

10. GTP diphosphokinase (GTPDPK), EC 2.7.6.5
   ATP + GTP => AMP + Guanosine 3-diphosphate 5-triphosphate + H+  (cytoplasm)
   Genes: A3GA_RS0108485 or A3GA_RS0103730